Biotin biosynthesis II

Organism: Brachypodium distachyon
Source: Plant Reactome R-BDI-1119610; GO: biotin biosynthetic process (GO:0009102)

Inferred computationally, by protein orthology, from the curated rice pathway; names of forms and residue numbers follow that pathway's proteins.

Parent pathway: Cofactor biosyntheses

Steps in order:

Reaction 1: 8-amino-7-oxononanoate synthase
Inputs: pimeloyl-CoA + L-Ala
Outputs: 7-keto-8-aminopelargonate + CO2 + CoA-SH
Location: cytosol
Enzyme or catalyst: 8-amino-7-oxononanoate synthase, 8-amino-7-oxononanoate synthase activity (EC 2.3.1.47)
Where:
  L-Ala = L-alanine zwitterion
  7-keto-8-aminopelargonate = 8-amino-7-oxononanoic acid
  CoA-SH = coenzyme A(4-)
  8-amino-7-oxononanoate synthase = any of LOC100842610, LOC100839037, LOC100835314
Followed by: step 2

Reaction 2: adenosylmethionine--8-amino-7-oxononanoate aminotransferase
Inputs: 7-keto-8-aminopelargonate + AdoMet
Outputs: S-adenosyl-4-methylthio-2-oxobutanoate + 7,8-diaminopelargonate
Location: cytosol
Enzyme or catalyst: adenosylmethionine--8-amino-7-oxononanoate transaminase, S-adenosyl-L-methionine:8-amino-7-oxononanoate transaminase activity (EC 2.6.1.62)
Where:
  AdoMet = S-adenosyl-L-methionine zwitterion
  S-adenosyl-4-methylthio-2-oxobutanoate = S-adenosyl-4-methylthio-2-oxobutanoic acid
  7,8-diaminopelargonate = 7,8-diaminononanoic acid
  adenosylmethionine--8-amino-7-oxononanoate transaminase = any of LOC100831754, LOC100824380, Homologues of aminotransferase (LOC_OS03G21960.1), BRADI_1g13827v3, LOC100827183
  Homologues of aminotransferase (LOC_OS03G21960.1) = any of LOC100821851, LOC100845801

Reaction 3: biotin synthase
Inputs: a sulfurated sulfur donor + a sulfur donor + dethiobiotin
Outputs: an unsulfurated sulfur acceptor + 9-mercaptodethiobiotin
Location: cytosol
Enzyme or catalyst: LOC100827697, biotin synthase activity (EC 2.8.1.6)
Followed by: step 4

Reaction 4: biotin synthase
Inputs: 9-mercaptodethiobiotin
Outputs: Btn
Location: cytosol
Enzyme or catalyst: LOC100827697, biotin synthase activity (EC 2.8.1.6)
Where:
  Btn = biotin

Members (10): BRADI_1g13827v3, LOC100821851, LOC100824380, LOC100827183, LOC100827697, LOC100831754, LOC100835314, LOC100839037, LOC100842610, LOC100845801